Exopolysaccharide biosynthesis - Shewanella baltica OS195
KEGG pathway sbn00543
Organism: Shewanella baltica OS195 (Prokaryotes > Bacteria > other Gammaproteobacteria > Shewanella)
Derived from the reference map by orthology, which does not show that the pathway is active here.
Class: Metabolism > Glycan biosynthesis and metabolism

Extracellular polysaccharides or exopolysaccharides (EPS) are diverse macromolecules synthesized by microorganisms and secreted into the surrounding environment. Major parts of biofilms for bacterial communities are formed by exopolysaccharides, such as colonic acid, alginate, Psl polysaccharide, poly-N-acetyl-glucosamine and vibrio polysaccharide. Other examples of EPSs include amylovoran and stewartan in plant-pathogenic bacteria, as well as industrially used xanthan.

Genes:
Sbal195_0448: glycosyl transferase family 2 [K11936; EC 2.4.1.-]
Sbal195_2504: serine O-acetyltransferase [K00640; EC 2.3.1.30]
